One subsystem of Gut microbiome atlas model msp_1399, a genome-scale metabolic model of unclassified Clostridiales 6 (metagenomic species pangenome msp_1399): 7 reactions.
The model file names no subsystems; reactions are grouped by the subsystem or pathway that their identifiers have in BiGG, VMH, KEGG or MetaCyc, so a group may be only a fragment of its pathway.

reaction | equation | compartment | EC | gene rule | PMID
gamma-Amino-gamma-cyanobutanoate aminohydrolase | NH3 + L-Glutamate → 2 H2O + H+ + 4-Amino-4-cyanobutanoic acid | cytosol | 3.5.5.1 | - | -
amygdalin beta-glucosidase | H2O + (R)-Amygdalin → D-Glucose + (R)-Prunasin | cytosol | 3.2.1.117 | - | -
(R)-Prunasin beta-D-glucohydrolase | H2O + (R)-Prunasin → D-Glucose + Mandelonitrile | cytosol | 3.2.1.118 | - | -
alpha-Aminopropiononitrile aminohydrolase | NH3 + Alanine → 2 H2O + H+ + alpha-Aminopropiononitrile | cytosol | 3.5.5.1 | - | -
(5-Glutamyl)-peptide:amino-acid 5-glutamyltransferase | L-Glutamate + L-3-Cyanoalanine ⇌ H2O + gamma-Glutamyl-beta-cyanoalanine | cytosol | 2.3.2.2 | - | -
nitrilase | NH3 + L-Alanine → 2 H2O + H+ + alpha-Aminopropiononitrile | cytosol | 3.5.5.1 | - | -
gamma-Glutamyl-beta-aminopropiononitrile amidohydrolase | L-Glutamate + 3-Aminopropiononitrile ⇌ H2O + gamma-Glutamyl-3-aminopropiononitrile | cytosol | 2.3.2.2 | - | -

Subsystem: Cyanoamino acid metabolism